Phytohormone action > auxin > transport
Manihot esculenta, MapMan bin assignment (MapMan store resource 540)

Identifier: 11.2.4
Parent bin: Phytohormone action > auxin
Child terms with annotated genes: Phytohormone action > auxin > transport > polar auxin transport system (16); Phytohormone action > auxin > transport > auxin efflux transporter (PILS) (9); Phytohormone action > auxin > transport > auxin efflux transporter (ABCB19) (2)

Phytohormone action > auxin > transport > polar auxin transport system (16):
LOC110630993, LOC110616832, LOC110631240, LOC110617141, LOC110618136, LOC110606676, LOC110616658, LOC110601880, manes.s018500, LOC110630973, manes.09g184600, LOC110620631, LOC110620153, LOC110609160, LOC110605255, LOC110605566

Phytohormone action > auxin > transport > auxin efflux transporter (PILS) (9):
- LOC110600125 (protein PIN-LIKES 2)
- LOC110605807 (protein PIN-LIKES 3)
- LOC110619793 (protein PIN-LIKES 2)
- LOC110609865 (protein PIN-LIKES 7)
- LOC110623654 (protein PIN-LIKES 3)
- LOC110617150 (protein PIN-LIKES 2)
- LOC110623749 (protein PIN-LIKES 6)
- LOC110606692 (protein PIN-LIKES 3)
- LOC110609209 (protein PIN-LIKES 7)

Phytohormone action > auxin > transport > auxin efflux transporter (ABCB19) (2):
- LOC110600989 (ABC transporter B family member 19)
- manes.09g057700
